One carbon pool by folate in Acinetobacter geminorum
Subsystem of 2730922.3 (emmamglass/ProbioticsAndWomensHealth), a genome-scale metabolic model of Acinetobacter geminorum. It holds 15 reactions and 15 genes.
The model file names no subsystems; reactions are grouped by the subsystem or pathway that their identifiers have in BiGG, VMH, KEGG or MetaCyc, so a group may be only a fragment of its pathway.
Identifiers like lpil:LIP_0154 are KEGG genes, often of other species, which seem to stand in for this genome's matching genes.

1. 5-Formyltetrahydrofolate Cyclo-Ligase (rxn32228_c), EC 6.3.3.2
   5-Formyltetrahydrofolate + ATP -> ADP + Phosphate + 5-10-Methenyltetrahydrofolate  (cytosol)
   Genes: lpil:LIP_0154 or acal:BUM88_04995

2. N2-Formyl-N1-(5-phospho-D-ribosyl)glycinamide formyltransferase (rxn35343_c), EC 2.1.2.2
   N-Formyl-GAR + 2 H+ + Tetrahydrofolate <-> 5-10-Methenyltetrahydrofolate + GAR + H2O  (cytosol)
   Genes: acw:A0J50_04340 or acb:A1S_1475

3. Methenyltetrahydrofolate Cyclohydrolase (rxn35246_c), EC 3.5.4.9
   H+ + 10-Formyltetrahydrofolate <-> H2O + 5-10-Methenyltetrahydrofolate  (cytosol)
   Genes: acw:A0J50_03965

4. Methylenetetrahydrofolate Dehydrogenase (Nadp+) (rxn32777_c), EC 1.5.1.5
   NADPH + 5-10-Methenyltetrahydrofolate <-> NADP + 5-10-Methylenetetrahydrofolate  (cytosol)
   Genes: acw:A0J50_03965

5. 5-Methyltetrahydrofolate:Nad+ Oxidoreductase (rxn35346_c), EC 1.5.1.20
   NADH + H+ + 5-10-Methylenetetrahydrofolate <-> NAD + 5-Methyltetrahydrofolate  (cytosol)
   Genes: abz:ABZJ_02730 or acd:AOLE_09250

6. 5,10-methylenetetrahydrofolate reductase (FADH)-(NADP) (rxn31870_c), EC 1.5.1.20
   NADPH + H+ + 5-10-Methylenetetrahydrofolate <-> NADP + 5-Methyltetrahydrofolate  (cytosol)
   Genes: abz:ABZJ_02730 or acd:AOLE_09250

7. RXN-6321 (rxn24149_c), EC 2.1.2.10
   H+ + 5-Formyltetrahydrofolate -> H2O + 5-10-Methenyltetrahydrofolate  (cytosol)
   Genes: pcay:FRD00_13045

8. Formate--Tetrahydrofolate Ligase (rxn31923_c), EC 6.3.4.3
   Tetrahydrofolate + ATP + Formate <-> 10-Formyltetrahydrofolate + ADP + Phosphate  (cytosol)
   Genes: asac:ATHSA_0965

9. 10-Formyltetrahydrofolate:L-methionyl-tRNA N-formyltransferase (rxn30128_c), EC 2.1.2.9
   L-Methionyl-tRNA + 10-Formyltetrahydrofolate <-> N-Formylmethionyl-tRNA + H+ + Tetrahydrofolate  (cytosol)
   Genes: eat:EAT1b_2867 or tmr:Tmar_0918 or acc:BDGL_002928

10. 5,6,7,8-Tetrahydrofolate:Nadp+ Oxidoreductase (rxn12649_c), EC 1.5.1.3
   Folate + 2 NADPH + 2 H+ <-> 2 NADP + Tetrahydrofolate  (cytosol)
   Genes: this:HZT40_08735 or pmo:Pmob_0026 or acc:BDGL_003369

11. 5,6,7,8-tetrahydrofolate:NADP+ oxidoreductase (rxn30104_c), EC 1.5.1.3
   NADP + Tetrahydrofolate <-> NADPH + H+ + Dihydrofolate  (cytosol)
   Genes: this:HZT40_08735 or pmo:Pmob_0026 or acc:BDGL_003369

12. Dihydrofolate:NAD+ oxidoreductase (rxn01601_c), EC 1.5.1.3
   Dihydrofolate + NAD <-> NADH + H+ + Folate  (cytosol)
   Genes: this:HZT40_08735 or pmo:Pmob_0026 or acc:BDGL_003369

13. 5,6,7,8-Tetrahydrofolate:NAD+ oxidoreductase (rxn14120_c), EC 1.5.1.3
   2 NAD + Tetrahydrofolate <-> 2 NADH + 2 H+ + Folate  (cytosol)
   Genes: this:HZT40_08735 or pmo:Pmob_0026 or acc:BDGL_003369

14. Dihydrofolate:NADP+ oxidoreductase (rxn01602_c), EC 1.5.1.3
   NADP + Dihydrofolate <-> NADPH + H+ + Folate  (cytosol)
   Genes: this:HZT40_08735 or pmo:Pmob_0026 or acc:BDGL_003369

15. 5,6,7,8-Tetrahydrofolate:NAD+ oxidoreductase (rxn32434_c), EC 1.5.1.3
   NADH + H+ + Dihydrofolate <-> NAD + Tetrahydrofolate  (cytosol)
   Genes: this:HZT40_08735 or pmo:Pmob_0026 or acc:BDGL_003369